Flavonoid, isoflavonoid, and polyphenol metabolism in Eggerthella lenta 19C
Subsystem of AGORA2 Eggerthella lenta 19C, a genome-scale metabolic model of Eggerthella lenta 19C, version 2.01. It holds 12 reactions and 12 genes.

- Deoxylimonate + H2O <=> Deoxylimononic acid D-ring-lactone + H+ in the cytosol. Deoxylimonate A-ring-lactonohydrolase, encoded by Eggerthella_lenta_19C.CDS.2984 or Eggerthella_lenta_19C.CDS.477 or Eggerthella_lenta_19C.CDS.477_CDS or Eggerthella_lenta_19C.CDS.2984_CDS.
- Caffeoyl-CoA + Pelargonidin 3,5-di-beta-D-glucoside <=> CoA + H+ + Pelargonidin 3-glucoside 5-caffeoylglucoside in the cytosol. hydroxycinnamoyl-CoA:anthocyanidin 3,5-diglucoside 5-O-glucoside-6-O-hydroxycinnamoyltransferase, encoded by Eggerthella_lenta_19C.CDS.1534_CDS or Eggerthella_lenta_19C.CDS.1534.
- Caffeoyl-CoA + Delphinidin 3,5-diglucoside <=> CoA + Delphinidin 3-glucoside 5-caffoyl-glucoside + H+ in the cytosol. hydroxycinnamoyl-CoA:anthocyanidin 3,5-diglucoside 5-O-glucoside-6-O-hydroxycinnamoyltransferase, encoded by Eggerthella_lenta_19C.CDS.1534 or Eggerthella_lenta_19C.CDS.1534_CDS.
- 4-coumaroyl-CoA(4-) + Pelargonidin 3,5-di-beta-D-glucoside <=> Pelargonidin 3-O-beta-D-glucoside 5-O-(6-coumaroyl-beta-D-glucoside) + CoA in the cytosol. hydroxycinnamoyl-CoA:anthocyanidin 3,5-diglucoside 5-O-glucoside-6-O-hydroxycinnamoyltransferase, encoded by Eggerthella_lenta_19C.CDS.1534 or Eggerthella_lenta_19C.CDS.1534_CDS.
- 4-coumaroyl-CoA(4-) + Delphinidin 3,5-diglucoside <=> Delphinidin 3-O-beta-D-glucoside 5-O-(6-coumaroyl-beta-D-glucoside) + CoA in the cytosol. hydroxycinnamoyl-CoA:anthocyanidin 3,5-diglucoside 5-O-glucoside-6-O-hydroxycinnamoyltransferase, encoded by Eggerthella_lenta_19C.CDS.1534 or Eggerthella_lenta_19C.CDS.1534_CDS.
- Caffeoyl-CoA + Cyanin <=> Cyanidin 3-glucoside 5-caffeoylglucoside + CoA + H+ in the cytosol. hydroxycinnamoyl-CoA:anthocyanidin 3,5-diglucoside 5-O-glucoside-6-O-hydroxycinnamoyltransferase, encoded by Eggerthella_lenta_19C.CDS.1534_CDS or Eggerthella_lenta_19C.CDS.1534.
- 4-coumaroyl-CoA(4-) + Cyanin <=> Cyanidin 3-O-beta-D-glucoside 5-O-(6-coumaroyl-beta-D-glucoside) + CoA in the cytosol. hydroxycinnamoyl-CoA:anthocyanidin 3,5-diglucoside 5-O-glucoside-6-O-hydroxycinnamoyltransferase, encoded by Eggerthella_lenta_19C.CDS.1534_CDS or Eggerthella_lenta_19C.CDS.1534.
- 4-Methylumbelliferyl acetate + H2O <=> Acetate + H+ + Hymecromone in the cytosol. 4-Methylumbelliferyl-acetate acylhydrolase, encoded by Eggerthella_lenta_19C.CDS.307_CDS or Eggerthella_lenta_19C.CDS.307.
- 16-Methoxy-2,3-dihydro-3-hydroxytabersonine + S-Adenosyl-L-methionine <=> S-Adenosyl-L-homocysteine + Deacetoxyvindoline + H+ in the cytosol. S-adenosyl-L-methionine:16-methoxy-2,3-dihydro-3-hydroxytabersonine N-methyltransferase, encoded by Eggerthella_lenta_19C.CDS.1887 or Eggerthella_lenta_19C.CDS.1887_CDS.
- NAD+ + (R)-Mandelate <=> Benzoylformate + H+ + NADH in the cytosol. (R)-mandelate:NAD+ 2-oxidoreductase, encoded by Eggerthella_lenta_19C.CDS.1611_CDS or Eggerthella_lenta_19C.CDS.1611.
- H2O + NAD+ + (R)-(+)-Citronellal <=> Citronellate + 2 H+ + NADH in the cytosol. (R)-(+)-Citronellal:NAD+ Oxidoreductase, encoded by Eggerthella_lenta_19C.CDS.1611 or Eggerthella_lenta_19C.CDS.1611_CDS.
- H2O + NAD+ + (S)-3,7-Dimethyloct-6-enal <=> Citronellate + 2 H+ + NADH in the cytosol. (S)-(-)-Citronellal:NAD+ Oxidoreductase, encoded by Eggerthella_lenta_19C.CDS.1611 or Eggerthella_lenta_19C.CDS.1611_CDS.